L-phenylalanine biosynthesis in Paenibacillus taihuensis

Class: Amino-acid biosynthesis. Proteins placed by automatic annotation (unreviewed entries).

Sub-pathway: phenylpyruvate from prephenate
Step 1 of 1: prephenate dehydratase (EC 4.2.1.51). Genes: pheA (A8990_13416, A0A3D9QXF7)
  prephenate + H(+) = 3-phenylpyruvate + CO2 + H2O [RHEA:21648]
